Phenylacetate degradation in Leekyejoonella antrihumi

Class: Aromatic compound metabolism. Proteins placed by automatic annotation (unreviewed entries).

Member: phenylacetate--CoA ligase (EC 6.2.1.30). Genes: paaF (FGL98_04235, A0A563E5X9)
  2-phenylacetate + ATP + CoA = phenylacetyl-CoA + AMP + diphosphate [RHEA:20956]
